ZDHHC15
Organism: Homo sapiens
Evidence: text mining, prediction, high-throughput screens or automatic expansion of pathway diagrams; not curated as such by hand
Identifier: Q96MV8
Protein name: Palmitoyltransferase ZDHHC15

Text-mined or predicted regulation:
Transcription factors without a cited paper, each regulates transcription of ZDHHC15: ETS1 [PAZAR, DoRothEA confidence D]